# Ascorbate and aldarate metabolism - Acetobacter pasteurianus IFO 3283-07
KEGG pathway apu00053
Organism: Acetobacter pasteurianus IFO 3283-07 (Prokaryotes > Bacteria > Alphaproteobacteria > Acetobacter)
Genes are placed on KEGG's reference pathway by orthology. The organism may not use every step.
Class: Metabolism > Carbohydrate metabolism

UDP-GlcA/GalA biosynthesis, UDP-Glc => UDP-GlcA => UDP-GalA (module M00999, complete in this genome)
1) UDP-glucose => UDP-glucuronate. UDP-glucose + H2O + 2 NAD+ <=> UDP-glucuronate + 2 NADH + 2 H+ (R00286, EC 1.1.1.22). Catalysed by UDPglucose 6-dehydrogenase: APA07_17690.
2) UDP-glucuronate <=> UDP-D-galacturonate (R01385, EC 5.1.3.6). Catalysed by UDP-glucuronate 4-epimerase: APA07_24140.

Further reactions
L-Gulonate <=> L-Gulono-1,4-lactone. L-Gulono-1,4-lactone + H2O <=> L-Gulonate (R02933, EC 3.1.1.17). Catalysed by gluconolactonase: APA07_06170.
D-Glucuronolactone <=> D-Glucarate. D-Glucuronolactone + NAD+ + 2 H2O <=> D-Glucarate + NADH + H+ (R02957, EC 1.2.1.3). Catalysed by aldehyde dehydrogenase (NAD+): APA07_20430.
2,5-Dioxopentanoate <=> 2-Oxoglutarate. 2,5-Dioxopentanoate + NADP+ + H2O <=> 2-Oxoglutarate + NADPH + H+ (R00264, EC 1.2.1.3). Catalysed by aldehyde dehydrogenase (NAD+): APA07_20430.

Modules complete in this genome
UDP-GlcA/GalA biosynthesis, UDP-Glc => UDP-GlcA => UDP-GalA (M00999)
